Gut microbiome atlas model msp_0889: D-Arginine and D-ornithine metabolism
Organism: unclassified Phascolarctobacterium (metagenomic species pangenome msp_0889)
3 reactions.
The model file names no subsystems; reactions are grouped by the subsystem or pathway that their identifiers have in BiGG, VMH, KEGG or MetaCyc, so a group may be only a fragment of its pathway.

- H2O + NADP + 2,4-Diaminopentanoate <-> NADPH + NH3 + H+ + 2-Amino-4-oxopentanoate in the cytosol. D-threo-2,4-diaminopentanoate:NADP+ oxidoreductase(phosphorylating) (EC 1.2.1.12, 1.4.1.12), no gene assigned.
- D-Ornithine + 2-Oxo acid <-> H+ + 2-Oxo-5-aminovalerate + D-Amino acid in the cytosol. D-Ornithine:2-oxoglutarate aminotransferase (EC 2.6.1.21), no gene assigned.
- D-Arginine + 2-Oxo acid <-> H+ + 2-Oxo-5-guanidinopentanoate + D-Amino acid in the cytosol. D-Arginine:2-oxoglutarate aminotransferase (EC 2.6.1.21), no gene assigned.